Organism: Gopherus evgoodei. Proteins placed by automatic annotation (unreviewed entries).

Member: purine-nucleoside phosphorylase (EC 2.4.2.1). Genes: PNP (A0A8C4WNF6)
  guanosine + phosphate = alpha-D-ribose 1-phosphate + guanine [RHEA:13233]
  inosine + phosphate = alpha-D-ribose 1-phosphate + hypoxanthine [RHEA:27646]
  2'-deoxyinosine + phosphate = 2-deoxy-alpha-D-ribose 1-phosphate + hypoxanthine [RHEA:27750]
  2'-deoxyguanosine + phosphate = 2-deoxy-alpha-D-ribose 1-phosphate + guanine [RHEA:27738]

Pathway: purine nucleoside salvage (purine metabolism) in Gopherus evgoodei.
